Lysine degradation - Erythrobacter aureus
KEGG pathway err00310
Organism: Erythrobacter aureus (Prokaryotes > Bacteria > Alphaproteobacteria > Erythrobacter)
Genes are placed on KEGG's reference pathway by orthology. The organism may not use every step.
Only part of this genome's gene assignments is listed here.
Class: Metabolism > Amino acid metabolism

## Reactions
5-Oxopentanoate <=> Glutarate. 5-Oxopentanoate + NAD+ + H2O <=> Glutarate + NADH + H+ (R02401, EC 1.2.1.20). Catalysed by succinate-semialdehyde dehydrogenase / glutarate-semialdehyde dehydrogenase: DVR09_12555.
Glutaryl-CoA => Crotonoyl-CoA. Glutaryl-CoA + Electron-transferring flavoprotein <=> Crotonoyl-CoA + Reduced electron-transferring flavoprotein + CO2 (R02488, EC 1.3.8.6). Catalysed by glutaryl-CoA dehydrogenase: DVR09_12995.
Crotonoyl-CoA => (S)-3-Hydroxybutanoyl-CoA. (S)-3-Hydroxybutanoyl-CoA <=> Crotonoyl-CoA + H2O (R03026, EC 4.2.1.17). Catalysed by enoyl-CoA hydratase: DVR09_04765.
Acetoacetyl-CoA => Acetyl-CoA. 2 Acetyl-CoA <=> CoA + Acetoacetyl-CoA (R00238, EC 2.3.1.16, 2.3.1.9). Catalysed by acetyl-CoA C-acetyltransferase: DVR09_01640, DVR09_01695, DVR09_05465, DVR09_05505, DVR09_05510, DVR09_06025, DVR09_08175, DVR09_10315, DVR09_13025.
[Dihydrolipoyllysine-residue succinyltransferase] S-glutaryldihydrolipoyllysine => Glutaryl-CoA. Glutaryl-CoA + Enzyme N6-(dihydrolipoyl)lysine <=> CoA + [Dihydrolipoyllysine-residue succinyltransferase] S-glutaryldihydrolipoyllysine (R02571, EC 2.3.1.61). Catalysed by 2-oxoglutarate dehydrogenase E2 component (dihydrolipoamide succinyltransferase): DVR09_11700.
Enzyme N6-(dihydrolipoyl)lysine => Enzyme N6-(lipoyl)lysine. Enzyme N6-(dihydrolipoyl)lysine + NAD+ <=> Enzyme N6-(lipoyl)lysine + NADH + H+ (R07618, EC 1.8.1.4). Catalysed by dihydrolipoyl dehydrogenase: lpdA (DVR09_09860), lpdA (DVR09_11710).
4-Trimethylammoniobutanal => 4-Trimethylammoniobutanoate. 4-Trimethylammoniobutanal + NAD+ + H2O <=> 4-Trimethylammoniobutanoate + NADH + H+ (R03283, EC 1.2.1.3). Catalysed by aldehyde dehydrogenase (NAD+): DVR09_04360.
